Nucleotide metabolism

Organism: Capsicum annuum
Source: Plant Reactome R-CAN-5655149; GO: nucleotide metabolic process (GO:0009117)

Inferred computationally, by protein orthology, from the curated rice pathway; names of forms and residue numbers follow that pathway's proteins.

Part of: Metabolism and regulation
Contains the pathways:
- PRPP biosynthesis I
- Ureide biosynthesis

Members (sub-pathways included) (8): LOC107843891, LOC107844177, LOC107845402, LOC107845563, LOC107853580, LOC107870738, LOC107878498, T459_29785